dkk3
Organism: Xenopus tropicalis

Receptors in cell-cell communication lists:
ckap4: listed by ConnectomeDB2025; inferred from the human pair; PMID 39571512
kremen1: listed by ConnectomeDB2025; inferred from the human pair; PMID 20370576
kremen2: listed by ConnectomeDB2025; inferred from the human pair; PMID 20370576